D-gluconate degradation in Colletotrichum plurivorum

Class: Carbohydrate acid metabolism. Proteins placed by automatic annotation (unreviewed entries).

Member: gluconokinase (EC 2.7.1.12). Genes: CPLU01_12924 (A0A8H6JVB9), CPLU01_08519 (A0A8H6NDD1), CPLU01_00474 (A0A8H6NRS6)
  D-gluconate + ATP = 6-phospho-D-gluconate + ADP + H(+) [RHEA:19433]
